# Allograft rejection - Peromyscus maniculatus bairdii (prairie deer mouse)
KEGG pathway pmav05330
Organism: Peromyscus maniculatus bairdii (prairie deer mouse) (Eukaryotes > Animals > Mammals > Rodents)
Projected from a reference pathway through KEGG orthologs, so not all of it need apply to this organism.
Only part of this genome's gene assignments is listed here.
Class: Human Diseases > Immune disease

Allograft rejection is the consequence of the recipient's alloimmune response to nonself antigens expressed by donor tissues. After transplantation of organ allografts, there are two pathways of antigen presentation. In the direct pathway, recipient T cells react to intact allogeneic MHC molecules expressed on the surface of donor cells. This pathway would activate host CD4 or CD8 T cells. In contrast, donor MHC molecules (and all other proteins) shed from the graft can be taken up by host APCs and presented to recipient T cells in the context of self-MHC molecules - the indirect pathway. Such presentation activates predominantly CD4 T cells. A direct cytotoxic T-cell attack on graft cells can be made only by T cells that recognize the graft MHC molecules directly. Nontheless, T cells with indirect allospecificity can contribute to graft rejection by activating macrophages, which cause tissue injury and fibrosis, and are also likely to be important in the development of an alloantibody response to graft.

Genes
  Tnf (102917922): tumor necrosis factor superfamily, member 2 [K03156]
  Cd40lg (102919953): (RefSeq) CD40 ligand [K03161]
  Faslg (102910349): (RefSeq) tumor necrosis factor ligand superfamily member 6 isoform X1 [K04389]
  Ifng (102918129): interferon gamma [K04687]
  Il12a (102921500): interleukin 12A [K05406]
  Il12b (102908508): interleukin 12B [K05425]
  Il5 (102916485): interleukin 5 [K05428]
  Il2 (102917691): interleukin 2 [K05429]
  Il10 (102919059): interleukin 10 [K05443]
  Cd28 (102904203): (RefSeq) T-cell-specific surface glycoprotein CD28 [K06470]
  Prf1 (102920063): perforin 1 [K07818]
